Organism: Stygiolobus azoricus. Proteins placed by automatic annotation (unreviewed entries).

Sub-pathway: UDP-N-acetyl-alpha-D-glucosamine from N-acetyl-alpha-D-glucosamine 1-phosphate
Step 1 of 1: UDP-N-acetylglucosamine diphosphorylase (EC 2.7.7.23); glucosamine-1-phosphate N-acetyltransferase (EC 2.3.1.157). Genes: D1868_02105 (A0A650CM07)
  N-acetyl-alpha-D-glucosamine 1-phosphate + UTP + H(+) = UDP-N-acetyl-alpha-D-glucosamine + diphosphate [RHEA:13509]
  alpha-D-glucosamine 1-phosphate + acetyl-CoA = N-acetyl-alpha-D-glucosamine 1-phosphate + CoA + H(+) [RHEA:13725]

Pathway: UDP-N-acetyl-alpha-D-glucosamine biosynthesis (nucleotide-sugar biosynthesis) in Stygiolobus azoricus.
